Homologous recombination - Prunus dulcis (almond)
KEGG pathway pdul03440
Organism: Prunus dulcis (almond) (Eukaryotes > Plants > Eudicots > Rose family)
Genes are placed on KEGG's reference pathway by orthology. The organism may not use every step.
Only part of this genome's gene assignments is listed here.
Class: Genetic Information Processing > Replication and repair

Interactions and regulation (reference wiring, genes placed by orthology)
* 117626910 [RAD50] binds 117623994 [MRE11].
* 117626910 [RAD50] is linked to 117638083 [NBN] (relation type not given).

Genes
* 117623623: polyribonucleotide nucleotidyltransferase 2, mitochondrial isoform X1 [K00962; EC 2.7.7.8]
* 117634850: probable polyribonucleotide nucleotidyltransferase 1, chloroplastic isoform X1 [K00962; EC 2.7.7.8]
* 117619990: cell division control protein 2 homolog [K02206; EC 2.7.11.22]
* 117636023: DNA replication licensing factor MCM5 [K02209; EC 5.6.2.3]
* 117637226: DNA replication licensing factor MCM4 [K02212; EC 5.6.2.3]
* 117625967: DNA polymerase delta catalytic subunit isoform X1 [K02327; EC 2.7.7.7]
* 117634534: DNA polymerase delta subunit 2 [K02328]
* 117624846: DNA polymerase I B, chloroplastic/mitochondrial-like [K02335; EC 2.7.7.7]
* 117624869: DNA polymerase I B, chloroplastic/mitochondrial-like [K02335; EC 2.7.7.7]
* 117638777: LOW QUALITY PROTEIN: DNA replication licensing factor MCM2 [K02540; EC 5.6.2.3]
* 117624806: DNA replication licensing factor MCM3 [K02541; EC 5.6.2.3]
* 117624735: DNA replication licensing factor MCM6 [K02542; EC 5.6.2.3]
* 117625669: uncharacterized protein LOC117625669 [K02830; EC 3.1.11.2]
* 117627975: single-stranded DNA-binding protein, mitochondrial [K03111]
* 117625616: DNA topoisomerase 3-alpha [K03165; EC 5.6.2.1]
* 117631565: DNA topoisomerase 3-beta isoform X1 [K03165; EC 5.6.2.1]
* 117624796: DNA polymerase delta subunit 3 [K03504]
* 117618806: DNA polymerase delta subunit 4 [K03505]
* 117630762: ATP-dependent DNA helicase RecQ-like [K03654; EC 5.6.2.4]
* 117614150: ATP-dependent DNA helicase homolog RECG, chloroplastic isoform X1 [K03655; EC 5.6.2.4]
* 117634517: DNA repair protein RAD51 [K04482]
* 117626929: serine/threonine-protein kinase ATM isoform X1 [K04728; EC 2.7.11.1]
* 117637997: serine/threonine-protein kinase ATR isoform X1 [K06640; EC 2.7.11.1]
* 117634875: cell cycle checkpoint protein [K06662]
* 117628221: replication protein A 70 kDa DNA-binding subunit A [K07466]
* 117628463: replication protein A 70 kDa DNA-binding subunit B [K07466]
* 117635685: replication protein A 70 kDa DNA-binding subunit A [K07466]
* 117615269: DNA mismatch repair protein MLH1 [K08734]
* 117624631: breast cancer 2 susceptibility protein [K08775]
* 117618922: crossover junction endonuclease MUS81 isoform X1 [K08991; EC 3.1.22.-]
* 117634469: crossover junction endonuclease MUS81-like isoform X1 [K08991; EC 3.1.22.-]
* 117622439: ubiquitin-conjugating enzyme E2 36-like isoform X1 [K10580; EC 2.3.2.23]
* 117624561: ubiquitin-conjugating enzyme E2 35 [K10580; EC 2.3.2.23]
* 117624995: protein BREAST CANCER SUSCEPTIBILITY 1 homolog [K10683]
* 117637177: BRCA1-associated RING domain protein 1 isoform X1 [K10683]
* 117614174: ATP-dependent DNA helicase Q-like 5 [K10730; EC 5.6.2.4]
* 117634940: replication factor A3 [K10740]
* 117619952: DNA replication ATP-dependent helicase/nuclease JHS1 [K10742; EC 5.6.2.3, 3.1.-.-]
* 117632347: DNA ligase 1-like [K10747; EC 6.5.1.1, 6.5.1.6, 6.5.1.7]
* 117623994: double-strand break repair protein MRE11 [K10865]
* 117626910: DNA repair protein RAD50 [K10866; EC 3.6.-.-]
* 117638083: nibrin [K10867]
* 117630106: RAD51-like protein 1 [K10869]
* 117619443: RAD51-like protein 2 [K10870]
* 117627783: SNF2 domain-containing protein CLASSY 4-like [K10875; EC 5.6.2.-]
* 117614933: DNA-repair protein XRCC2 [K10879]
* 117612475: DNA repair protein XRCC3 homolog [K10880]
* 117612577: DNA repair protein XRCC3 homolog [K10880]
* 117614437: DNA repair protein XRCC3 homolog [K10880]
* 117621861: fanconi anemia group M protein [K10896]
* 117631263: ATP-dependent DNA helicase Q-like SIM isoform X1 [K10900; EC 5.6.2.4]
* 117626388: ATP-dependent DNA helicase Q-like 4A isoform X1 [K10901; EC 5.6.2.4]
* 117634376: ATP-dependent DNA helicase Q-like 3 isoform X1 [K10901; EC 5.6.2.4]
* 117620680: HUS1 checkpoint protein [K10903]
* 117628773: RecQ-mediated genome instability protein 1 [K10990]
* 117631497: cell cycle checkpoint control protein RAD9A isoform X1 [K10994; EC 3.1.11.2]
* 117623278: regulator of telomere elongation helicase 1 homolog isoform X1 [K11136; EC 5.6.2.3]
* 117614685: histone H2A variant 1-like [K11251]
* 117624260: histone H2A.6-like [K11251]
* 117624687: probable histone H2A.3 [K11251]
* 117629586: histone H2A [K11251]
* 117631267: histone H2A.1 [K11251]
* 117632848: histone H2AX [K11251]
* 117635010: probable histone H2A variant 3 [K11251]
* 117637120: histone H2AX-like [K11251]
* 117637121: histone H2AX-like [K11251]
* 117637169: histone H2A variant 1 [K11251]
* 117635812: histone H1 [K11275]
* 117636621: histone H1.2-like [K11275]
* 117620832: BRCA1/BRCA2-containing complex subunit 3 [K11864; EC 3.4.19.-]
* 117616590: BRCA1-A complex subunit BRE [K12173]
* 117619103: structure-specific endonuclease subunit slx1 [K15078; EC 3.6.1.-]
* 117620532: ATP-dependent DNA helicase PIF1-like [K15255; EC 5.6.2.3]
* 117618780: holliday junction resolvase GEN1/YEN1 [K15338; EC 3.1.-.-]
* 117628615: Fanconi anemia group J protein homolog [K15362; EC 5.6.2.3]
* 117632424: RecQ-mediated genome instability protein 2 [K15365]
* 117616532: mediator of DNA damage checkpoint protein 1 [K20780]
* 117625823: E3 SUMO-protein ligase NSE2 [K22756; EC 2.3.2.-]
* 117622449: fidgetin-like protein 1 [K22766; EC 5.6.2.-]
* 117619125: structural maintenance of chromosomes protein 5 [K22803]
* 117619611: structural maintenance of chromosomes protein 6 [K22804]
* 117631049: non-structural maintenance of chromosomes element 1 homolog [K22817; EC 2.3.2.27]
* 117631035: non-structural maintenance of chromosomes element 4 homolog A-like [K22825]
* 117637448: zinc finger SWIM domain-containing protein 7 [K25770]
